Organism: Mesobacillus foraminis. Proteins placed by automatic annotation (unreviewed entries).

Sub-pathway: D-xylulose 5-phosphate from L-arabinose (bacterial route)
Step 1 of 3: L-arabinose isomerase (EC 5.3.1.4). Genes: araA (EV146_10397, A0A4R2BI49)
  beta-L-arabinopyranose = L-ribulose [RHEA:14821]
Step 2 of 3: ribulokinase (EC 2.7.1.16). Genes: araB (EV146_10395, A0A4R2BKN5)
  L-ribulose + ATP = L-ribulose 5-phosphate + ADP + H(+) [RHEA:22072]
  D-ribulose + ATP = D-ribulose 5-phosphate + ADP + H(+) [RHEA:17601]

Pathway: L-arabinose degradation via L-ribulose (carbohydrate degradation) in Mesobacillus foraminis.
